Acarbose and validamycin biosynthesis - Pectobacterium wasabiae
KEGG pathway pws00525
Organism: Pectobacterium wasabiae (Prokaryotes > Bacteria > Enterobacteria > Pectobacterium)
Derived from the reference map by orthology, which does not show that the pathway is active here.
Class: Metabolism > Biosynthesis of other secondary metabolites

## Reactions
- D-Glucose 1-phosphate => dTDP-glucose. dTTP + D-Glucose 1-phosphate <=> Diphosphate + dTDP-glucose (R02328, EC 2.7.7.24). Catalysed by glucose-1-phosphate thymidylyltransferase: A7983_15725.
- dTDP-glucose => dTDP-4-oxo-6-deoxy-D-glucose. dTDP-glucose <=> dTDP-4-oxo-6-deoxy-D-glucose + H2O (R06513, EC 4.2.1.46). Catalysed by dTDP-glucose 4,6-dehydratase: A7983_06135.
